Drug metabolism - cytochrome P450 - Mugil cephalus (flathead mullet)
KEGG pathway mcep00982
Organism: Mugil cephalus (flathead mullet) (Eukaryotes > Animals > Fishes > other Teleostei)
Genes are placed on KEGG's reference pathway by orthology. The organism may not use every step.
Class: Metabolism > Xenobiotics biodegradation and metabolism

[Reactions]
  Morphine (BAN) => Morphine-3-glucuronide. Morphine + UDP-glucuronate <=> Morphine-3-glucuronide + UDP (R08262, EC 2.4.1.17). Catalysed by glucuronosyltransferase: 125022592, 125012034, 125014384, ugt5g1 (125021455), 125021631, 125021632, 125012534, 125017945, 125005451, 125010469, 125005516, 125005517, 125005518, 125005863, 125005864, 125005988.
  Morphine (BAN) => Morphine-6-glucuronide. Morphine + UDP-glucuronate <=> Morphine-6-glucuronide + UDP (R08263, EC 2.4.1.17). Catalysed by glucuronosyltransferase: 125022592, 125012034, 125014384, ugt5g1, 125021631, 125021632, 125012534, 125017945, 125005451, 125010469, 125005516, 125005517, 125005518, 125005863, 125005864, 125005988.
  Codeine (USP) => Codeine-6-glucuronide. UDP-glucuronate + Codeine <=> UDP + Codeine-6-glucuronide (R08261, EC 2.4.1.17). Catalysed by glucuronosyltransferase: 125022592, 125012034, 125014384, ugt5g1, 125021631, 125021632, 125012534, 125017945, 125005451, 125010469, 125005516, 125005517, 125005518, 125005863, 125005864, 125005988.
  Tamoxifen (INN) => Tamoxifen N-oxide. Tamoxifen + Oxygen + NADPH + H+ <=> Tamoxifen N-oxide + NADP+ + H2O (R08266, EC 1.14.13.8). Catalysed by dimethylaniline monooxygenase (N-oxide forming) / hypotaurine monooxygenase: 125008844, 125009449, 125009462, 125009710, 125009711.
  Aldophosphamide => 4-Glutathionyl cyclophosphamide. Aldophosphamide + Glutathione <=> 4-Glutathionyl cyclophosphamide + H2O (R08280, EC 2.5.1.18). Catalysed by glutathione S-transferase: mgst3b (125023429), 125020159, gstt2 (125011814), gstt1a (125011986), 125019642, 125019643, 125019644, 125018553, 125018554, 125018874, 125000444, 125007623, 125011132, 125011133; glutathione S-transferase kappa 1: 125016372.
  Aldophosphamide => Alcophosphamide. Aldophosphamide + NADH + H+ <=> Alcophosphamide + NAD+ (R08281, EC 1.1.1.1). Catalysed by S-(hydroxymethyl)glutathione dehydrogenase / alcohol dehydrogenase: 125023225, 125023622, 125023623, 125023624, 125023625, 125008521, 125008617.
  Aldophosphamide => Carboxyphosphamide. Aldophosphamide + NAD+ + H2O <=> Carboxyphosphamide + NADH + H+ (R08282, EC 1.2.1.5). Catalysed by aldehyde dehydrogenase (NAD(P)+): aldh3b4 (125012156), aldh3b1 (124997844).
  Aldophosphamide => Carboxyphosphamide. Aldophosphamide + NADP+ + H2O <=> Carboxyphosphamide + NADPH + H+ (R08283, EC 1.2.1.5). Catalysed by aldehyde dehydrogenase (NAD(P)+): aldh3b4, aldh3b1.
  2-Phenyl-1,3-propanediol monocarbamate => 3-Carbamoyl-2-phenylpropionaldehyde. 2-Phenyl-1,3-propanediol monocarbamate + NAD+ <=> 3-Carbamoyl-2-phenylpropionaldehyde + NADH + H+ (R08306, EC 1.1.1.1). Catalysed by S-(hydroxymethyl)glutathione dehydrogenase / alcohol dehydrogenase: 125023225, 125023622, 125023623, 125023624, 125023625, 125008521, 125008617.
  3-Carbamoyl-2-phenylpropionaldehyde => 3-Carbamoyl-2-phenylpropionic acid. 3-Carbamoyl-2-phenylpropionaldehyde + NAD+ + H2O <=> 3-Carbamoyl-2-phenylpropionic acid + NADH + H+ (R08307, EC 1.2.1.5). Catalysed by aldehyde dehydrogenase (NAD(P)+): aldh3b4, aldh3b1.
  4-Hydroxy-5-phenyltetrahydro-1,3-oxazin-2-one => 5-Phenyl-1,3-oxazinane-2,4-dione. 4-Hydroxy-5-phenyltetrahydro-1,3-oxazin-2-one + NAD+ <=> 5-Phenyl-1,3-oxazinane-2,4-dione + NADH + H+ (R08310, EC 1.1.1.1). Catalysed by S-(hydroxymethyl)glutathione dehydrogenase / alcohol dehydrogenase: 125023225, 125023622, 125023623, 125023624, 125023625, 125008521, 125008617.
  Didemethylcitalopram => Citalopram aldehyde. Didemethylcitalopram + H2O + Oxygen <=> Citalopram aldehyde + Ammonia + Hydrogen peroxide (R08348, EC 1.4.3.4). Catalysed by monoamine oxidase: maoa (125017596), si:ch211-127i16.2 (124996489).
  Citalopram aldehyde => Citalopram propionic acid. Citalopram aldehyde + H2O + Oxygen <=> Citalopram propionic acid + Hydrogen peroxide (R08349, EC 1.2.3.1). Catalysed by aldehyde oxidase: 125001147, 125001148.
  Demethylcitalopram => Citalopram aldehyde. Demethylcitalopram + Oxygen + H2O <=> Citalopram aldehyde + Methylamine + Hydrogen peroxide (R08347, EC 1.4.3.4). Catalysed by monoamine oxidase: maoa, si:ch211-127i16.2.
  Citalopram (USP/INN) => Citalopram aldehyde. Citalopram + Oxygen + H2O <=> Citalopram aldehyde + Dimethylamine + Hydrogen peroxide (R08346, EC 1.4.3.4). Catalysed by monoamine oxidase: maoa, si:ch211-127i16.2.

[Compounds on the reference map, across all species]
Acrolein; Morphine; Hydroxytamoxifen; Codeine; Chloroacetaldehyde; Carbamazepine; Ifosfamide; Lidocaine; Tamoxifen; Methadone; Valproic acid; Oxcarbazepine; 10-Hydroxycarbazepine; Dihydroxycarbazepine; Carbamazepine-10,11-epoxide; Felbamate; Citalopram; 4-Hydroxycyclophosphamide; 4-Ketocyclophosphamide; Aldophosphamide; Carboxyphosphamide; Phosphoramide mustard; Cyclophosphamide; Levomethadyl acetate; 2,6-Dimethylaniline; 4-Glutathionyl cyclophosphamide; Normorphine; alpha-Hydroxytamoxifen; Tamoxifen N-oxide; N-Desmethyltamoxifen; Endoxifen; N,N-Didesmethyltamoxifen; alpha-Hydroxy-N-desmethyltamoxifen; Dechloroethylcyclophosphamide; Alcophosphamide; Nornitrogen mustard; 4-Hydroxyifosfamide; 4-Ketoifosfamide; 2-Dechloroethylifosfamide; Aldoifosfamide; Carboxyifosfamide; Alcoifosfamide; Isophosphoramide mustard; 3-Hydroxylidocaine; Monoethylglycinexylidide; Glycinexylidide; 4-Hydroxy-2,6-dimethylaniline; 2-Amino-3-methylbenzoate; 3-Hydroxymonoethylglycinexylidide; Norcodeine; Codeine-6-glucuronide; Morphine-6-glucuronide; 2-Hydroxyfelbamate; p-Hydroxyfelbamate; 2-Phenyl-1,3-propanediol monocarbamate; 3-Carbamoyl-2-phenylpropionaldehyde; 3-Carbamoyl-2-phenylpropionic acid; Atropaldehyde; 4-Hydroxy-5-phenyltetrahydro-1,3-oxazin-2-one; 5-Phenyl-1,3-oxazinane-2,4-dione; 2-Hydroxycarbamazepine; 3-Hydroxycarbamazepine; 2,3-Dihydroxycarbamazepine; 2-Hydroxyiminostilbene; 2H-Dibenz[b,f]azepin-2-one; Carbamazepine-o-quinone; Citalopram N-oxide; Demethylcitalopram; Didemethylcitalopram; Citalopram propionic acid; Citalopram aldehyde; Morphine-3-glucuronide; 2-n-Propyl-4-pentenoic acid; 4-Hydroxyvalproic acid; 5-Hydroxyvalproic acid; 3-Hydroxyvalproic acid; 3-Oxovalproic acid; 2-n-Propyl-2-pentenoic acid; 2-n-Propyl-3-pentenoic acid; 2-n-Propyl-4-oxopentanoic acid; 2-Propyl-2,4-pentadienoic acid; 2-Propylsuccinic acid; 2-Propylglutaric acid; 2-Ethylidene-1,5-dimethyl-3,3-diphenylpyrrolidine; 2-Ethyl-5-methyl-3,3-diphenyl-1-pyrroline; L-alpha-Acetyl-N-normethadol; L-alpha-Acetyl-N,N-dinormethadol
